Pathway: pyruvate dehydrogenase E2 deficiency pathway
Species: Chinchilla lanigera
Database: Rat Genome Database Pathway Ontology annotations
Identifier: PW:0001754
Parent terms: is a pyruvate decarboxylase deficiency pathway
Evidence codes: ISO sequence orthology

Genes annotated directly: ISO from SMPDB (21):
Ogdh, Sdhd, Dld, Sdha, Idh3a, Fh, Idh3g, Mdh2, Idh3b, Aco2, Suclg1, Pdha1, Pdhb, Pc, Sdhb, Dlat, Mpc1, Suclg2, Dlst, Sdhc, Cs
